A KEGG organism pathway
Organism: Caldalkalibacillus thermarum (Prokaryotes > Bacteria > Bacilli > Caldalkalibacillus)
The steps and any description are KEGG's general ones. This genome's genes are matched to them by orthology.
Only part of this genome's gene assignments is listed here.

## Reactions
- Propanoyl-CoA <=> Propenoyl-CoA. Electron-transferring flavoprotein + Propanoyl-CoA <=> Reduced electron-transferring flavoprotein + Propenoyl-CoA (R04432, EC 1.3.8.1). Catalysed by butyryl-CoA dehydrogenase: HUR95_01910, HUR95_15265.
- Propenoyl-CoA <=> 3-Hydroxypropionyl-CoA. 3-Hydroxypropionyl-CoA <=> Propenoyl-CoA + H2O (R03045, EC 4.2.1.17). Catalysed by enoyl-CoA hydratase: HUR95_03540.
- 3-Oxopropanoate => Acetyl-CoA. 3-Oxopropanoate + CoA + NAD+ <=> Acetyl-CoA + CO2 + NADH + H+ (R00705, EC 1.2.1.18, 1.2.1.27). Catalysed by malonate-semialdehyde dehydrogenase (acetylating) / methylmalonate-semialdehyde dehydrogenase: HUR95_01280, HUR95_01425.
- 3-Oxopropanoate => Acetyl-CoA. 3-Oxopropanoate + CoA + NADP+ <=> Acetyl-CoA + CO2 + NADPH + H+ (R00706, EC 1.2.1.18). Catalysed by malonate-semialdehyde dehydrogenase (acetylating) / methylmalonate-semialdehyde dehydrogenase: HUR95_01280, HUR95_01425.
- Propanoyl-CoA => (S)-Methylmalonyl-CoA. ATP + Propanoyl-CoA + HCO3- <=> ADP + Orthophosphate + (S)-Methylmalonyl-CoA (R01859, EC 6.4.1.3). Catalysed by propionyl-CoA carboxylase beta subunit: HUR95_09780.
- (R)-Methylmalonyl-CoA <=> Succinyl-CoA (R00833, EC 5.4.99.2). Catalysed by methylmalonyl-CoA mutase, N-terminal domain: HUR95_09770; methylmalonyl-CoA mutase, C-terminal domain: mce (HUR95_09775).
- Oxaloacetate + Propanoyl-CoA <=> 2-Methylcitrate. 2-Methylcitrate + CoA <=> Propanoyl-CoA + Oxaloacetate + H2O (R00931, EC 2.3.3.5). Catalysed by 2-methylcitrate synthase: citZ (HUR95_06810).
- (Z)-But-2-ene-1,2,3-tricarboxylate <=> (2S,3R)-3-Hydroxybutane-1,2,3-tricarboxylate. (2S,3R)-3-Hydroxybutane-1,2,3-tricarboxylate <=> (Z)-But-2-ene-1,2,3-tricarboxylate + H2O (R04425, EC 4.2.1.99). Catalysed by aconitate hydratase A / 2-methylisocitrate dehydratase: acnA (HUR95_06520).
- (2S,3R)-3-Hydroxybutane-1,2,3-tricarboxylate <=> Succinate. (2S,3R)-3-Hydroxybutane-1,2,3-tricarboxylate <=> Pyruvate + Succinate (R00409, EC 4.1.3.30). Catalysed by isocitrate/methylisocitrate lyase: aceA (HUR95_02165).
- Propanoyl-CoA <=> Propionyladenylate. Propionyladenylate + CoA <=> AMP + Propanoyl-CoA (R00926, EC 6.2.1.1). Catalysed by acetyl-CoA synthetase: HUR95_02150, HUR95_03960, acsA (HUR95_13350), acsA (HUR95_13880).
- Propionyladenylate <=> Propanoate. ATP + Propanoate <=> Diphosphate + Propionyladenylate (R01354, EC 6.2.1.1). Catalysed by acetyl-CoA synthetase: HUR95_02150, HUR95_03960, acsA.
- Propanoyl-CoA => 2-Oxobutanoate. 2 Oxidized ferredoxin + 2-Oxobutanoate + CoA <=> 2 Reduced ferredoxin + Propanoyl-CoA + CO2 + 2 H+ (R01199, EC 1.2.7.1). Catalysed by pyruvate ferredoxin oxidoreductase alpha subunit: HUR95_13010; pyruvate ferredoxin oxidoreductase gamma subunit: HUR95_13005.
- Propanoyl phosphate <=> Propanoyl-CoA. Propanoyl-CoA + Orthophosphate <=> Propanoyl phosphate + CoA (R00921, EC 2.3.1.8). Catalysed by putative phosphotransacetylase: HUR95_02325, HUR95_07730.
- Thiamin diphosphate + 2-Oxobutanoate => 2-(alpha-Hydroxypropyl)thiamine diphosphate. 2-Oxobutanoate + Thiamin diphosphate <=> 2-(alpha-Hydroxypropyl)thiamine diphosphate + CO2 (R10996, EC 1.2.4.4). Catalysed by 2-oxoisovalerate dehydrogenase E1 component subunit alpha: HUR95_09740.
- 2-(alpha-Hydroxypropyl)thiamine diphosphate + Enzyme N6-(lipoyl)lysine <=> Enzyme N6-(S-propyldihydrolipoyl)lysine + Thiamin diphosphate (R10997, EC 1.2.4.4). Catalysed by 2-oxoisovalerate dehydrogenase E1 component subunit alpha: HUR95_09740.
- Enzyme N6-(S-propyldihydrolipoyl)lysine => Enzyme N6-(dihydrolipoyl)lysine + Propanoyl-CoA. Propanoyl-CoA + Enzyme N6-(dihydrolipoyl)lysine <=> CoA + Enzyme N6-(S-propyldihydrolipoyl)lysine (R10998, EC 2.3.1.168). Catalysed by 2-oxoisovalerate dehydrogenase E2 component (dihydrolipoyl transacylase): HUR95_09750.
- Enzyme N6-(dihydrolipoyl)lysine => Enzyme N6-(lipoyl)lysine. Enzyme N6-(dihydrolipoyl)lysine + NAD+ <=> Enzyme N6-(lipoyl)lysine + NADH + H+ (R07618, EC 1.8.1.4). Catalysed by dihydrolipoyl dehydrogenase: lpdA (HUR95_09735), lpdA (HUR95_13855).
- Propanoate <=> Propanoyl phosphate. ATP + Propanoate <=> ADP + Propanoyl phosphate (R01353, EC 2.7.2.1). Catalysed by acetate kinase: HUR95_07725.
- Acetyl-CoA => Malonyl-CoA. ATP + Acetyl-CoA + HCO3- <=> ADP + Orthophosphate + Malonyl-CoA (R00742, EC 6.4.1.2). Catalysed by acetyl-CoA carboxylase, biotin carboxylase subunit: accC (HUR95_09610), HUR95_12535; acetyl-CoA carboxylase carboxyl transferase subunit alpha: accA (HUR95_06780); acetyl-CoA carboxylase carboxyl transferase subunit beta: accD (HUR95_06775); acetyl-CoA carboxylase biotin carboxyl carrier protein: HUR95_12530.
- (S)-Methylmalonate semialdehyde => Propanoyl-CoA. (S)-Methylmalonate semialdehyde + CoA + NAD+ <=> Propanoyl-CoA + CO2 + NADH + H+ (R00935, EC 1.2.1.27). Catalysed by malonate-semialdehyde dehydrogenase (acetylating) / methylmalonate-semialdehyde dehydrogenase: HUR95_01280, HUR95_01425.
- Succinate <=> Succinyl-CoA. ATP + Succinate + CoA <=> ADP + Orthophosphate + Succinyl-CoA (R00405, EC 6.2.1.5). Catalysed by succinyl-CoA synthetase alpha subunit: sucD (HUR95_11920); succinyl-CoA synthetase beta subunit: sucC (HUR95_11925).
- Glycerone phosphate => Methylglyoxal. Glycerone phosphate <=> Methylglyoxal + Orthophosphate (R01016, EC 4.2.3.3). Catalysed by methylglyoxal synthase: mgsA (HUR95_10100).

The pathway described above: Propanoate metabolism - Caldalkalibacillus thermarum
KEGG pathway cthu00640
Class: Metabolism > Carbohydrate metabolism
